# RNA processing > RNA modification > mRNA methylation

Organism: Micromonas commoda
Source: MapMan bin assignment (PLAZA 5.0)

RNA processing > RNA modification > mRNA methylation > N6-methylated AMP degradation (1):
MCO11G903

Identifier: 16.5.8
Parent bin: RNA processing > RNA modification
Child terms with annotated genes: RNA processing > RNA modification > mRNA methylation > N6-methylated AMP degradation (1)
